A KEGG organism pathway
Organism: Buteo buteo (common buzzard) (Eukaryotes > Animals > Birds > Accipitriformes)
The steps and any description are KEGG's general ones. This genome's genes are matched to them by orthology.
Only part of this genome's gene assignments is listed here.

## Reactions
Succinate + Quinone => Fumarate + Hydroquinone. Quinone + Succinate <=> Hydroquinone + Fumarate (R02164, EC 1.3.5.1). Catalysed by succinate dehydrogenase (ubiquinone) flavoprotein subunit: SDHA (142028849); succinate dehydrogenase (ubiquinone) iron-sulfur subunit: SDHB (142030967); succinate dehydrogenase (ubiquinone) cytochrome b560 subunit: SDHC (142036892); succinate dehydrogenase (ubiquinone) membrane anchor subunit: SDHD (142034232).
Ubiquinone + NADH + H+ => Ubiquinol + NAD+. Ubiquinone + NADH + H+ + 4 H+ <=> Ubiquinol + NAD+ + 4 H+ (R11945, EC 7.1.1.2). Catalysed by NADH dehydrogenase (ubiquinone) Fe-S protein 1: NDUFS1 (142031202); NADH dehydrogenase (ubiquinone) Fe-S protein 2: NDUFS2 (142036902); NADH dehydrogenase (ubiquinone) Fe-S protein 3: NDUFS3 (142032316); NADH dehydrogenase (ubiquinone) Fe-S protein 8: NDUFS8 (142040484); NADH dehydrogenase (ubiquinone) flavoprotein 1: NDUFV1 (142040466); NADH dehydrogenase (ubiquinone) flavoprotein 2: NDUFV2 (142028951).
Ubiquinone + Succinate <=> Ubiquinol + Fumarate (R13223, EC 1.3.5.1). Catalysed by succinate dehydrogenase (ubiquinone) flavoprotein subunit: SDHA; succinate dehydrogenase (ubiquinone) iron-sulfur subunit: SDHB.

## Other genes on the map
UQCRFS1 (142036695): ubiquinol-cytochrome c reductase iron-sulfur subunit [K00411; EC 7.1.1.8]
CYC1 (142029383): ubiquinol-cytochrome c reductase cytochrome c1 subunit [K00413]
UQCRC1 (142042653): ubiquinol-cytochrome c reductase core subunit 1 [K00414]
UQCRC2 (142045359): ubiquinol-cytochrome c reductase core subunit 2 [K00415]
UQCRH (142035181): ubiquinol-cytochrome c reductase subunit 6 [K00416]
UQCRQ (142044515): ubiquinol-cytochrome c reductase subunit 8 [K00418]
UQCR10 (142037444): ubiquinol-cytochrome c reductase subunit 9 [K00419]
UQCR11 (142035406): ubiquinol-cytochrome c reductase subunit 10 [K00420]
PPA1 (142030023): inorganic pyrophosphatase [K01507; EC 3.6.1.1]
PPA2 (142032924): inorganic pyrophosphatase [K01507; EC 3.6.1.1]
ATP4A (142025945): H+/K+-exchanging ATPase subunit alpha [K01542; EC 7.2.2.19]
ATP4B (142044683): H+/K+-exchanging ATPase subunit beta [K01543; EC 7.2.2.19]
ATP12A (142034883): non-gastric H+/K+-exchanging ATPase [K01544; EC 7.2.2.19]
ATP5PB (142043876): F-type H+-transporting ATPase subunit b [K02127]
ATP5MC3 (142031253): F-type H+-transporting ATPase subunit c [K02128]
ATP5MC1 (142035073): F-type H+-transporting ATPase subunit c [K02128]
ATP5MC2 (142041264): F-type H+-transporting ATPase subunit c [K02128]
ATP5ME (142027267): F-type H+-transporting ATPase subunit e [K02129]
ATP5MF (142045418): F-type H+-transporting ATPase subunit f [K02130]
ATP5F1A (142026900): F-type H+-transporting ATPase subunit alpha [K02132]
ATP5F1B (142041100): F-type H+-transporting ATPase subunit beta [K02133; EC 7.1.2.2]
ATP5F1D (142035373): F-type H+-transporting ATPase subunit delta [K02134]
ATP5F1E (142026826): F-type H+-transporting ATPase subunit epsilon [K02135]
ATP5F1C (142029718): F-type H+-transporting ATPase subunit gamma [K02136]
ATP5PO (142033649): F-type H+-transporting ATPase subunit O [K02137]
ATP5PD (142038760): F-type H+-transporting ATPase subunit d [K02138]
ATP5MG (142034267): F-type H+-transporting ATPase subunit g [K02140]
ATP6V1H (142029047): V-type H+-transporting ATPase subunit H [K02144]
ATP6V1A (142033897): V-type H+-transporting ATPase subunit A [K02145; EC 7.1.2.2]
142036296: V-type H+-transporting ATPase subunit A [K02145; EC 7.1.2.2]
ATP6V0D2 (142029506): V-type H+-transporting ATPase subunit d [K02146]
ATP6V0D1 (142036811): V-type H+-transporting ATPase subunit d [K02146]
ATP6V1B1 (142036480): V-type H+-transporting ATPase subunit B [K02147]
ATP6V1B2 (142038251): V-type H+-transporting ATPase subunit B [K02147]
ATP6V1C1 (142029233): V-type H+-transporting ATPase subunit C [K02148]
ATP6V1C2 (142040842): V-type H+-transporting ATPase subunit C [K02148]
ATP6V1D (142032166): V-type H+-transporting ATPase subunit D [K02149]
ATP6V1E1 (142041948): V-type H+-transporting ATPase subunit E [K02150]
ATP6V1F (142030511): V-type H+-transporting ATPase subunit F [K02151]
ATP6V1G3 (142036004): V-type H+-transporting ATPase subunit G [K02152]
ATP6V1G1 (142043989): V-type H+-transporting ATPase subunit G [K02152]
ATP6V0E2 (142030275): V-type H+-transporting ATPase subunit e [K02153]
ATP6V0E1 (142044253): V-type H+-transporting ATPase subunit e [K02153]
ATP6V0A1 (142034803): V-type H+-transporting ATPase subunit a [K02154]
ATP6V0A2 (142037236): V-type H+-transporting ATPase subunit a [K02154]
TCIRG1 (142040457): V-type H+-transporting ATPase subunit a [K02154]
ATP6V0A4 (142042246): V-type H+-transporting ATPase subunit a [K02154]
ATP6V0C (142025711): V-type H+-transporting ATPase 16kDa proteolipid subunit [K02155]
COX10 (142038917): heme o synthase [K02257; EC 2.5.1.141]
COX11 (142038716): cytochrome c oxidase assembly protein subunit 11 [K02258]
COX4I1 (142036580): cytochrome c oxidase subunit 4 [K02263]
COX5A (142039218): cytochrome c oxidase subunit 5a [K02264]
COX5B (142038351): cytochrome c oxidase subunit 5b [K02265]
COX6A2 (142026080): cytochrome c oxidase subunit 6a [K02266]
COX6A1 (142037380): cytochrome c oxidase subunit 6a [K02266]
COX6B1 (142026129): cytochrome c oxidase subunit 6b [K02267]
COX6C (142029211): cytochrome c oxidase subunit 6c [K02268]
COX7A1 (142026465): cytochrome c oxidase subunit 7a [K02270]
COX7A2L (142037961): cytochrome c oxidase subunit 7a [K02270]
COX7A2 (142039697): cytochrome c oxidase subunit 7a [K02270]
COX7B (142043244): cytochrome c oxidase subunit 7b [K02271]
COX7C (142026431): cytochrome c oxidase subunit 7c [K02272]
ATP6V0B (142036142): V-type H+-transporting ATPase 21kDa proteolipid subunit [K03661]
ATP6AP1 (142030558): V-type H+-transporting ATPase S1 subunit [K03662]
NDUFS4 (142026827): NADH dehydrogenase (ubiquinone) Fe-S protein 4 [K03937]
NDUFS5 (142040096): NADH dehydrogenase (ubiquinone) Fe-S protein 5 [K03938]
NDUFS6 (142028855): NADH dehydrogenase (ubiquinone) Fe-S protein 6 [K03939]
NDUFV3 (142033603): NADH dehydrogenase (ubiquinone) flavoprotein 3 [K03944]
NDUFA1 (142043382): NADH dehydrogenase (ubiquinone) 1 alpha subcomplex subunit 1 [K03945]
NDUFA2 (142044241): NADH dehydrogenase (ubiquinone) 1 alpha subcomplex subunit 2 [K03946]
NDUFA5 (142029849): NADH dehydrogenase (ubiquinone) 1 alpha subcomplex subunit 5 [K03949]
NDUFA6 (142041814): NADH dehydrogenase (ubiquinone) 1 alpha subcomplex subunit 6 [K03950]
NDUFA8 (142043477): NADH dehydrogenase (ubiquinone) 1 alpha subcomplex subunit 8 [K03952]
NDUFA9 (142042118): NADH dehydrogenase (ubiquinone) 1 alpha subcomplex subunit 9 [K03953]
NDUFA10 (142031032): NADH dehydrogenase (ubiquinone) 1 alpha subcomplex subunit 10 [K03954]
NDUFAB1 (142045324): NADH dehydrogenase (ubiquinone) 1 alpha/beta subcomplex 1, acyl-carrier protein [K03955]
NDUFB1 (142031988): NADH dehydrogenase (ubiquinone) 1 beta subcomplex subunit 1 [K03957]
NDUFB2 (142041737): NADH dehydrogenase (ubiquinone) 1 beta subcomplex subunit 2 [K03958]
NDUFB3 (142031162): NADH dehydrogenase (ubiquinone) 1 beta subcomplex subunit 3 [K03959]
NDUFB5 (142032612): NADH dehydrogenase (ubiquinone) 1 beta subcomplex subunit 5 [K03961]
NDUFB7 (142029975): NADH dehydrogenase (ubiquinone) 1 beta subcomplex subunit 7 [K03963]
NDUFB8 (142030182): NADH dehydrogenase (ubiquinone) 1 beta subcomplex subunit 8 [K03964]
NDUFB9 (142029299): NADH dehydrogenase (ubiquinone) 1 beta subcomplex subunit 9 [K03965]
NDUFB10 (142045162): NADH dehydrogenase (ubiquinone) 1 beta subcomplex subunit 10 [K03966]
NDUFC1 (142034644): NADH dehydrogenase (ubiquinone) 1 subunit C1 [K03967]
NDUFC2 (142041540): NADH dehydrogenase (ubiquinone) 1 subunit C2 [K03968]
142031629: cytochrome c [K08738]
CYCS (142041803): cytochrome c [K08738]
NDUFB11 (142025916): NADH dehydrogenase (ubiquinone) 1 beta subcomplex subunit 11 [K11351]
NDUFA12 (142044871): NADH dehydrogenase (ubiquinone) 1 alpha subcomplex subunit 12 [K11352]
NDUFA13 (142035622): NADH dehydrogenase (ubiquinone) 1 alpha subcomplex subunit 13 [K11353]

Name of this pathway: Oxidative phosphorylation - Buteo buteo (common buzzard)
KEGG pathway bbut00190
Class: Metabolism > Energy metabolism

## Modules complete in this genome
NADH dehydrogenase (ubiquinone) Fe-S protein/flavoprotein complex, mitochondria (M00143)
Succinate dehydrogenase (ubiquinone) (M00148)
V-type ATPase, eukaryotes (M00160)
